Organism: Asparagus officinalis
Source: MapMan bin assignment (PLAZA 5.0)

Genes assigned to this bin (1):
- evm.TU.AsparagusV1_08.2171.V1.1

MapMan bin: Cell cycle organisation > mitosis and meiosis > meiotic recombination > meiotic crossover > class I interference-sensitive crossover pathway > transverse filament protein of synaptonemal complex (ZYP1/ZIP1)
Identifier: 13.3.5.5.1.3
Parent bin: Cell cycle organisation > mitosis and meiosis > meiotic recombination > meiotic crossover > class I interference-sensitive crossover pathway
